Organism: Capsella grandiflora
Source: CgrandifloraCyc enzyme list, placed on PMN pathways by enzyme name (computationally predicted pathway/genome database)

Steps:
1. 2 ATP + L-glutamine + hydrogen carbonate + H2O => L-glutamate + carbamoyl phosphate + 2 ADP + phosphate + 2 H+ (EC 6.3.5.5)
   enzyme: carbamoyl phosphate synthetase, encoded by Cagra.11216s0004, Cagra.5647s0022
2. L-aspartate + carbamoyl phosphate => H+ + N-carbamoyl-L-aspartate + phosphate (EC 2.1.3.2)
   enzyme: aspartate carbamoyltransferase, encoded by Cagra.0316s0031
3. H+ + N-carbamoyl-L-aspartate => (S)-dihydroorotate + H2O (EC 3.5.2.3)
   no enzyme is linked to this step in the database
4. an electron-transfer quinone + (S)-dihydroorotate [in] => an electron-transfer quinol + orotate [in] (EC 1.3.5.2; location: inner membrane (sensu Gram-negative Bacteria))
   enzyme: dihydroorotate dehydrogenase, encoded by Cagra.4348s0007
5. 5-phospho-α-D-ribose 1-diphosphate + orotate => orotidine 5'-phosphate + diphosphate (EC 2.4.2.10)
   enzyme: orotate phosphoribosyltransferase, encoded by Cagra.0562s0039
6. orotidine 5'-phosphate + H+ => UMP + CO2 (EC 4.1.1.23)
   enzyme: orotidine-5'-phosphate decarboxylase, encoded by Cagra.0562s0039
7. ATP + UMP => ADP + UDP (EC 2.7.4.22, 2.7.4.14)
   enzyme: UMP kinase, encoded by Cagra.3924s0013, Cagra.2248s0003, Cagra.4686s0014, Cagra.1681s0036, Cagra.3527s0033
8. ATP + UDP => ADP + UTP (EC 2.7.4.6)
   no enzyme is linked to this step in the database
9. ATP + UTP + L-glutamine + H2O => 2 H+ + ADP + phosphate + CTP + L-glutamate (EC 6.3.4.2)
   enzyme: CTP synthetase, encoded by Cagra.5641s0031, Cagra.0753s0026, Cagra.7519s0001, Cagra.1508s0116, Cagra.4169s0001

Genes (15): Cagra.11216s0004, Cagra.5647s0022, Cagra.0316s0031, Cagra.4348s0007, Cagra.0562s0039, Cagra.3924s0013, Cagra.2248s0003, Cagra.4686s0014, Cagra.1681s0036, Cagra.3527s0033, Cagra.5641s0031, Cagra.0753s0026, Cagra.7519s0001, Cagra.1508s0116, Cagra.4169s0001

This is the pathway superpathway of pyrimidine ribonucleotides de novo biosynthesis

Identifier: PWY0-162
Synonyms: pyrimidine biosynthesis
Pathway class: Pyrimidine Ribonucleotide De Novo Biosynthesis
Part of: superpathway of pyrimidine deoxyribonucleotides de novo biosynthesis
Sub-pathways: UTP and CTP de novo biosynthesis; UMP biosynthesis I
Linked pathways: L-glutamine -> L-glutamine biosynthesis I; L-aspartate -> L-aspartate biosynthesis; CTP -> UTP and CTP dephosphorylation I -> pyrimidine deoxyribonucleotides de novo biosynthesis I
Evidence in the reference record: computational

Summary (from the reference record of this pathway):
General Background Pyrimidine and purine nucleoside triphosphates are the activated precursors of DNA and RNA. The pyrimidine deoxyribonucleoside triphosphates dCTP and dTTP are incorporated into DNA while the ribonucleoside triphosphates CTP and UTP are incorporated into RNA. In addition, their diphosphates form activated derivatives of other molecules, such as UDP-α-D-glucose, CMP-3-deoxy-β-D-manno-octulosonate and dTDP-α-D-fucopyranose, for use in biosynthesis of polysaccharides, glycoproteins and phospholipids [PMID 9576794, 12369616, 16024685, 16669783]. In addition to de novo biosynthesis, salvage pathways reutilize exogenous free bases and nucleosides and some of the resulting pyrimidine nucleotides can enter the de novo biosynthesis pathways (see pyrimidine ribonucleosides salvage I, pyrimidine nucleobases salvage I and pyrimidine deoxyribonucleosides salvage). The de novo biosynthetic pathways consume relatively large amounts of high energy phosphate and reducing power, and thus organisms prefer to use salvage pathways when possible. However, the de novo biosynthetic pathways are necessary when exogenous precursors are limiting. In order to conserve resources, the de novo pathways are regulated both by allosteric enzymes and at the gene expression level. These essential, evolutionarily conserved biosynthetic and salvage pathways are found in both prokaryotes and eukaryotes. The pyrimidine nucleotide de novo biosynthetic pathway derives in part from the central metabolic precursors oxaloacetate and D-ribose 5-phosphate. L-aspartate, a precursor of pyrimidine ribonucleotides, is derived from oxaloacetate, which is generated in the TCA cycle. About This Pathway The de novo biosynthesis of UMP appears to be one of the most ancient biochemical pathways as it is evolutionary conserved in all species. The pathway converts hydrogencarbonate, L-glutamine, L-aspartate and 5-phospho-α-D-ribose 1-diphosphate (PRPP) to UMP (UMP), a pyrimidine nucleotide that can be subsequently converted to all other pyrimidine nucleotides. The enzyme UMP kinase catalyzes the phosphorylation of UMP to form UDP. The eukaryotic enzyme also catalyzes the phosphorylation of CMP to CDP, and was thus named UMP/CMP kinase [PMID 15604701]. The penultimate enzyme in this pathway, nucleoside diphosphate kinase (NDK), catalyzes a reaction in which the terminal phosphate of a nucleoside triphosphate is transferred to a nucleoside diphosphate - in this case, the transfer of a phosphate from the purine ATP to the pyrimidine UDP, forming UTP. The enzyme has a broad substrate specificity, and is involved in the biosynthesis of several nucleoside-triphosphates, including formation of CTP from CDP. Interconversion between thymidine and cytidine nucleotides is possible only at the level of nucleoside triphosphates, by the glutamine (or ammonia)-dependent enzyme CTP synthase.
